One subsystem of EMBL GEMs Citreimonas salinaria DSM 26880, a genome-scale metabolic model of Citreimonas salinaria DSM 26880: 106 reactions and 45 genes.
The model file names no subsystems; reactions are grouped by the subsystem or pathway that their identifiers have in BiGG, VMH, KEGG or MetaCyc, so a group may be only a fragment of its pathway.

1. 3-oxoacyl-[acyl-carrier-protein] reductase (n-C4:0), EC 1.1.1.100
   Acetoacetyl-ACP + H+ + NADPH <-> (3R)-3-Hydroxyacyl-[acyl-carrier protein] + NADP+  (cytosol)
   Genes: WP_089878478.1 or WP_089880189.1 or WP_089881140.1 or WP_089884041.1 or WP_089884280.1 or WP_089885747.1

2. 3-hydroxyacyl-[acyl-carrier-protein] dehydratase (n-C4:0), EC 4.2.1.58
   (3R)-3-Hydroxyacyl-[acyl-carrier protein] -> But-2-enoyl-[acyl-carrier protein] + H2O  (cytosol)
   Genes: WP_089879585.1 or WP_089882688.1

3. Enoyl-[acyl-carrier-protein] reductase (NADH) (n-C4:0), EC 2.3.1.-
   But-2-enoyl-[acyl-carrier protein] + H+ + NADH -> Butyryl-ACP (n-C4:0ACP) + NAD+  (cytosol)
   Genes: WP_089880782.1

4. 3-oxoacyl-[acyl-carrier-protein] synthase (n-C6:0), EC 2.3.1.86
   Butyryl-ACP (n-C4:0ACP) + H+ + Malonyl-[acyl-carrier protein] -> 3-Oxohexanoyl-[acyl-carrier protein] + Acyl carrier protein + CO2  (cytosol)
   Genes: WP_089879086.1 or WP_089881885.1 or WP_089882115.1 or WP_089882694.1 or WP_089883799.1

5. 3-oxoacyl-[acyl-carrier-protein] reductase (n-C6:0), EC 2.3.1.86
   3-Oxohexanoyl-[acyl-carrier protein] + H+ + NADPH <-> (R)-3-Hydroxyhexanoyl-[acyl-carrier protein] + NADP+  (cytosol)
   Genes: WP_089878478.1 or WP_089880189.1 or WP_089881140.1 or WP_089884041.1 or WP_089884280.1 or WP_089885747.1

6. 3-hydroxyacyl-[acyl-carrier-protein] dehydratase (n-C6:0), EC 4.2.1.59
   (R)-3-Hydroxyhexanoyl-[acyl-carrier protein] -> H2O + Trans-Hex-2-enoyl-[acyl-carrier protein]  (cytosol)
   Genes: WP_089879585.1 or WP_089882688.1

7. Enoyl-[acyl-carrier-protein] reductase (NADH) (n-C6:0), EC 2.3.1.-
   H+ + NADH + Trans-Hex-2-enoyl-[acyl-carrier protein] -> Hexanoyl-ACP (n-C6:0ACP) + NAD+  (cytosol)
   Genes: WP_089880782.1

8. 3-oxoacyl-[acyl-carrier-protein] synthase (n-C8:0), EC 2.3.1.86
   H+ + Hexanoyl-ACP (n-C6:0ACP) + Malonyl-[acyl-carrier protein] -> 3-Oxooctanoyl-[acyl-carrier protein] + Acyl carrier protein + CO2  (cytosol)
   Genes: WP_089879086.1 or WP_089881885.1 or WP_089882115.1 or WP_089882694.1 or WP_089883799.1

9. 3-oxoacyl-[acyl-carrier-protein] reductase (n-C8:0), EC 2.3.1.86
   3-Oxooctanoyl-[acyl-carrier protein] + H+ + NADPH <-> (R)-3-Hydroxyoctanoyl-[acyl-carrier protein] + NADP+  (cytosol)
   Genes: WP_089878478.1 or WP_089880189.1 or WP_089881140.1 or WP_089884041.1 or WP_089884280.1 or WP_089885747.1

10. 3-hydroxyacyl-[acyl-carrier-protein] dehydratase (n-C8:0), EC 4.2.1.59
   (R)-3-Hydroxyoctanoyl-[acyl-carrier protein] -> H2O + Trans-Oct-2-enoyl-[acyl-carrier protein]  (cytosol)
   Genes: WP_089879585.1 or WP_089882688.1

11. Enoyl-[acyl-carrier-protein] reductase (NADH) (n-C8:0), EC 2.3.1.-
   H+ + NADH + Trans-Oct-2-enoyl-[acyl-carrier protein] -> NAD+ + Octanoyl-ACP (n-C8:0ACP)  (cytosol)
   Genes: WP_089880782.1

12. 3-oxoacyl-[acyl-carrier-protein] synthase (n-C10:0), EC 2.3.1.86
   H+ + Malonyl-[acyl-carrier protein] + Octanoyl-ACP (n-C8:0ACP) -> 3-Oxodecanoyl-[acyl-carrier protein] + Acyl carrier protein + CO2  (cytosol)
   Genes: WP_089879086.1 or WP_089881885.1 or WP_089882115.1 or WP_089882694.1 or WP_089883799.1

13. 3-oxoacyl-[acyl-carrier-protein] reductase (n-C10:0), EC 2.3.1.86
   3-Oxodecanoyl-[acyl-carrier protein] + H+ + NADPH <-> (R)-3-Hydroxydecanoyl-[acyl-carrier protein] + NADP+  (cytosol)
   Genes: WP_089878478.1 or WP_089880189.1 or WP_089881140.1 or WP_089884041.1 or WP_089884280.1 or WP_089885747.1

14. 3-hydroxyacyl-[acyl-carrier-protein] dehydratase (n-C10:0), EC 4.2.1.59
   (R)-3-Hydroxydecanoyl-[acyl-carrier protein] -> H2O + Trans-Dec-2-enoyl-[acyl-carrier protein]  (cytosol)
   Genes: WP_089879585.1 or WP_089882688.1

15. Enoyl-[acyl-carrier-protein] reductase (NADH) (n-C10:0), EC 2.3.1.-
   H+ + NADH + Trans-Dec-2-enoyl-[acyl-carrier protein] -> Decanoyl-ACP (n-C10:0ACP) + NAD+  (cytosol)
   Genes: WP_089880782.1

16. 3-oxoacyl-[acyl-carrier-protein] synthase (n-C12:0), EC 2.3.1.86
   Decanoyl-ACP (n-C10:0ACP) + H+ + Malonyl-[acyl-carrier protein] -> 3-Oxododecanoyl-[acyl-carrier protein] + Acyl carrier protein + CO2  (cytosol)
   Genes: WP_089879086.1 or WP_089881885.1 or WP_089882115.1 or WP_089882694.1 or WP_089883799.1

17. 3-oxoacyl-[acyl-carrier-protein] reductase (n-C12:0), EC 2.3.1.86
   3-Oxododecanoyl-[acyl-carrier protein] + H+ + NADPH <-> (R)-3-Hydroxydodecanoyl-[acyl-carrier protein] + NADP+  (cytosol)
   Genes: WP_089878478.1 or WP_089880189.1 or WP_089881140.1 or WP_089884041.1 or WP_089884280.1 or WP_089885747.1

18. 3-hydroxyacyl-[acyl-carrier-protein] dehydratase (n-C12:0), EC 4.2.1.59
   (R)-3-Hydroxydodecanoyl-[acyl-carrier protein] -> H2O + Trans-Dodec-2-enoyl-[acyl-carrier protein]  (cytosol)
   Genes: WP_089879585.1 or WP_089882688.1

19. Enoyl-[acyl-carrier-protein] reductase (NADH) (n-C12:0), EC 2.3.1.-
   H+ + NADH + Trans-Dodec-2-enoyl-[acyl-carrier protein] -> Dodecanoyl-ACP (n-C12:0ACP) + NAD+  (cytosol)
   Genes: WP_089880782.1

20. 3-oxoacyl-[acyl-carrier-protein] synthase (n-C14:0), EC 2.3.1.86
   Dodecanoyl-ACP (n-C12:0ACP) + H+ + Malonyl-[acyl-carrier protein] -> 3-Oxotetradecanoyl-[acyl-carrier protein] + Acyl carrier protein + CO2  (cytosol)
   Genes: WP_089879086.1 or WP_089881885.1 or WP_089882115.1 or WP_089882694.1 or WP_089883799.1

21. 3-oxoacyl-[acyl-carrier-protein] reductase (n-C14:0), EC 2.3.1.86
   3-Oxotetradecanoyl-[acyl-carrier protein] + H+ + NADPH <-> (R)-3-Hydroxytetradecanoyl-[acyl-carrier protein] + NADP+  (cytosol)
   Genes: WP_089878478.1 or WP_089880189.1 or WP_089881140.1 or WP_089884041.1 or WP_089884280.1 or WP_089885747.1

22. 3-hydroxyacyl-[acyl-carrier-protein] dehydratase (n-C14:0), EC 4.2.1.59
   (R)-3-Hydroxytetradecanoyl-[acyl-carrier protein] -> H2O + Trans-Tetradec-2-enoyl-[acyl-carrier protein]  (cytosol)
   Genes: WP_089879585.1 or WP_089882688.1

23. Enoyl-[acyl-carrier-protein] reductase (NADH) (n-C14:0), EC 2.3.1.-
   H+ + NADH + Trans-Tetradec-2-enoyl-[acyl-carrier protein] -> Myristoyl-ACP (n-C14:0ACP) + NAD+  (cytosol)
   Genes: WP_089880782.1

24. 3-oxoacyl-[acyl-carrier-protein] synthase (n-C16:0), EC 2.3.1.86
   H+ + Malonyl-[acyl-carrier protein] + Myristoyl-ACP (n-C14:0ACP) -> 3-Oxohexadecanoyl-[acyl-carrier protein] + Acyl carrier protein + CO2  (cytosol)
   Genes: WP_089879086.1 or WP_089881885.1 or WP_089882115.1 or WP_089882694.1 or WP_089883799.1

25. 3-oxoacyl-[acyl-carrier-protein] reductase (n-C16:0), EC 2.3.1.86
   3-Oxohexadecanoyl-[acyl-carrier protein] + H+ + NADPH <-> R-3-hydroxypalmitoyl-[acyl-carrier protein] + NADP+  (cytosol)
   Genes: WP_089878478.1 or WP_089880189.1 or WP_089881140.1 or WP_089884041.1 or WP_089884280.1 or WP_089885747.1

26. 3-hydroxyacyl-[acyl-carrier-protein] dehydratase (n-C16:0), EC 4.2.1.59
   R-3-hydroxypalmitoyl-[acyl-carrier protein] -> H2O + Trans-Hexadec-2-enoyl-[acyl-carrier protein]  (cytosol)
   Genes: WP_089879585.1 or WP_089882688.1

27. Enoyl-[acyl-carrier-protein] reductase (NADH) (n-C16:0), EC 1.3.1.9
   H+ + NADH + Trans-Hexadec-2-enoyl-[acyl-carrier protein] -> NAD+ + Palmitoyl-ACP (n-C16:0ACP)  (cytosol)
   Genes: WP_089880782.1

28. 3-oxoacyl-[acyl-carrier-protein] synthase (n-C18:0), EC 2.3.1.41
   H+ + Malonyl-[acyl-carrier protein] + Palmitoyl-ACP (n-C16:0ACP) -> 3-Oxooctadecanoyl-[acyl-carrier protein] + Acyl carrier protein + CO2  (cytosol)
   Genes: WP_089879086.1 or WP_089881885.1 or WP_089882115.1 or WP_089882694.1 or WP_089883799.1

29. 3-oxoacyl-[acyl-carrier-protein] reductase (n-C18:0), EC 1.1.1.100
   3-Oxooctadecanoyl-[acyl-carrier protein] + H+ + NADPH <-> (R)-3-Hydroxyoctadecanoyl-[acyl-carrier protein] + NADP+  (cytosol)
   Genes: WP_089878478.1 or WP_089880189.1 or WP_089881140.1 or WP_089884041.1 or WP_089884280.1 or WP_089885747.1

30. 3-hydroxyacyl-[acyl-carrier-protein] dehydratase (n-C18:0), EC 4.2.1.61
   (R)-3-Hydroxyoctadecanoyl-[acyl-carrier protein] -> H2O + Trans-octadec-2-enoyl-[acyl-carrier protein]  (cytosol)
   Genes: WP_089879585.1 or WP_089882688.1

31. Enoyl-[acyl-carrier-protein] reductase (NADH) (n-C18:0), EC 1.3.1.9
   H+ + NADH + Trans-octadec-2-enoyl-[acyl-carrier protein] -> NAD+ + Octadecanoyl-ACP (n-C18:0ACP)  (cytosol)
   Genes: WP_089880782.1

32. Enoyl-[acyl-carrier-protein] reductase (NADPH) (n-C18:0), EC 1.3.1.10
   H+ + NADPH + Trans-octadec-2-enoyl-[acyl-carrier protein] -> NADP+ + Octadecanoyl-ACP (n-C18:0ACP)  (cytosol)
   Genes: WP_089880782.1

33. Acyl-[acyl-carrier-protein] synthetase  (n-C18:0), EC 6.2.1.20
   Acyl carrier protein + ATP + Octadecanoate (n-C18:0) -> AMP + Octadecanoyl-ACP (n-C18:0ACP) + Diphosphate  (cytosol)

34. Acyl-[acyl-carrier-protein] synthetase  (n-C12:0), EC 6.2.1.
   Acyl carrier protein + ATP + Dodecanoate (n-C12:0) -> AMP + Dodecanoyl-ACP (n-C12:0ACP) + Diphosphate  (cytosol)

35. Enoyl-[acyl-carrier-protein] reductase (NADPH) (n-C16:0), EC 1.3.1.10
   H+ + NADPH + Trans-Hexadec-2-enoyl-[acyl-carrier protein] -> NADP+ + Palmitoyl-ACP (n-C16:0ACP)  (cytosol)
   Genes: WP_089880782.1

36. Enoyl-[acyl-carrier-protein] reductase (NADPH) (n-C14:0), EC 2.3.1.86
   H+ + NADPH + Trans-Tetradec-2-enoyl-[acyl-carrier protein] -> Myristoyl-ACP (n-C14:0ACP) + NADP+  (cytosol)
   Genes: WP_089880782.1

37. Enoyl-[acyl-carrier-protein] reductase (NADPH) (n-C12:0), EC 2.3.1.86
   H+ + NADPH + Trans-Dodec-2-enoyl-[acyl-carrier protein] -> Dodecanoyl-ACP (n-C12:0ACP) + NADP+  (cytosol)
   Genes: WP_089880782.1

38. Enoyl-[acyl-carrier-protein] reductase (NADPH) (n-C10:0), EC 2.3.1.86
   H+ + NADPH + Trans-Dec-2-enoyl-[acyl-carrier protein] -> Decanoyl-ACP (n-C10:0ACP) + NADP+  (cytosol)
   Genes: WP_089880782.1

39. Trans-2-decenoyl-ACP isomerase
   Trans-Dec-2-enoyl-[acyl-carrier protein] <-> Cis-dec-3-enoyl-[acyl-carrier protein] (n-C10:1)  (cytosol)
   Genes: WP_089879585.1 or WP_089882688.1

40. 3-oxoacyl-[acyl-carrier-protein] synthase (n-C12:1), EC 2.3.1.41
   Cis-dec-3-enoyl-[acyl-carrier protein] (n-C10:1) + H+ + Malonyl-[acyl-carrier protein] -> 3-oxo-cis-dodec-5-enoyl-[acyl-carrier protein] + Acyl carrier protein + CO2  (cytosol)
   Genes: WP_089879086.1 or WP_089881885.1 or WP_089882115.1 or WP_089882694.1 or WP_089883799.1

41. 3-oxoacyl-[acyl-carrier-protein] reductase (n-C12:1), EC 1.1.1.100
   3-oxo-cis-dodec-5-enoyl-[acyl-carrier protein] + H+ + NADPH -> (R)-3-hydroxy-cis-dodec-5-enoyl-[acyl-carrier protein] + NADP+  (cytosol)
   Genes: WP_089878478.1 or WP_089880189.1 or WP_089881140.1 or WP_089884041.1 or WP_089884280.1 or WP_089885747.1

42. 3-hydroxyacyl-[acyl-carrier-protein] dehydratase (n-C12:1), EC 4.2.1.61
   (R)-3-hydroxy-cis-dodec-5-enoyl-[acyl-carrier protein] -> H2O + Trans-3-cis-5-dodecenoyl-[acyl-carrier protein]  (cytosol)
   Genes: WP_089879585.1 or WP_089882688.1

43. Enoyl-[acyl-carrier-protein] reductase (NADH) (n-C12:1), EC 1.3.1.9
   H+ + NADH + Trans-3-cis-5-dodecenoyl-[acyl-carrier protein] -> Cis-dodec-5-enoyl-[acyl-carrier protein] (n-C12:1) + NAD+  (cytosol)
   Genes: WP_089880782.1

44. 3-oxoacyl-[acyl-carrier-protein] synthase (n-C14:1), EC 2.3.1.41
   Cis-dodec-5-enoyl-[acyl-carrier protein] (n-C12:1) + H+ + Malonyl-[acyl-carrier protein] -> 3-oxo-cis-myristol-7-eoyl-[acyl-carrier protein] + Acyl carrier protein + CO2  (cytosol)
   Genes: WP_089879086.1 or WP_089881885.1 or WP_089882115.1 or WP_089882694.1 or WP_089883799.1

45. 3-oxoacyl-[acyl-carrier-protein] reductase (n-C14:1), EC 1.1.1.100
   3-oxo-cis-myristol-7-eoyl-[acyl-carrier protein] + H+ + NADPH -> (R)-3-hydroxy-cis-myristol-7-eoyl-[acyl-carrier protein] + NADP+  (cytosol)
   Genes: WP_089878478.1 or WP_089880189.1 or WP_089881140.1 or WP_089884041.1 or WP_089884280.1 or WP_089885747.1

46. 3-hydroxyacyl-[acyl-carrier-protein] dehydratase (n-C14:1), EC 4.2.1.61
   (R)-3-hydroxy-cis-myristol-7-eoyl-[acyl-carrier protein] -> H2O + Trans-3-cis-7-myristoleoyl-[acyl-carrier protein]  (cytosol)
   Genes: WP_089879585.1 or WP_089882688.1

47. Enoyl-[acyl-carrier-protein] reductase (NADH) (n-C14:1), EC 1.3.1.9
   H+ + NADH + Trans-3-cis-7-myristoleoyl-[acyl-carrier protein] -> NAD+ + Cis-tetradec-7-enoyl-[acyl-carrier protein] (n-C14:1)  (cytosol)
   Genes: WP_089880782.1

48. 3-oxoacyl-[acyl-carrier-protein] synthase (n-C16:1), EC 2.3.1.41
   H+ + Malonyl-[acyl-carrier protein] + Cis-tetradec-7-enoyl-[acyl-carrier protein] (n-C14:1) -> 3-oxo-cis-palm-9-eoyl-[acyl-carrier protein] + Acyl carrier protein + CO2  (cytosol)
   Genes: WP_089879086.1 or WP_089881885.1 or WP_089882115.1 or WP_089882694.1 or WP_089883799.1

49. 3-oxoacyl-[acyl-carrier-protein] reductase (n-C16:1), EC 1.1.1.100
   3-oxo-cis-palm-9-eoyl-[acyl-carrier protein] + H+ + NADPH -> (R)-3-hydroxy-cis-palm-9-eoyl-[acyl-carrier protein] + NADP+  (cytosol)
   Genes: WP_089878478.1 or WP_089880189.1 or WP_089881140.1 or WP_089884041.1 or WP_089884280.1 or WP_089885747.1

50. 3-hydroxyacyl-[acyl-carrier-protein] dehydratase (n-C16:1), EC 4.2.1.61
   (R)-3-hydroxy-cis-palm-9-eoyl-[acyl-carrier protein] -> H2O + Trans-3-cis-9-palmitoleoyl-[acyl-carrier protein]  (cytosol)
   Genes: WP_089879585.1 or WP_089882688.1

51. Enoyl-[acyl-carrier-protein] reductase (NADH) (n-C16:1), EC 1.3.1.9
   H+ + NADH + Trans-3-cis-9-palmitoleoyl-[acyl-carrier protein] -> Cis-hexadec-9-enoyl-[acyl-carrier protein] (n-C16:1) + NAD+  (cytosol)
   Genes: WP_089880782.1

52. 3-oxoacyl-[acyl-carrier-protein] synthase (n-C18:1), EC 2.3.1.179
   H+ + Cis-hexadec-9-enoyl-[acyl-carrier protein] (n-C16:1) + Malonyl-[acyl-carrier protein] -> 3-oxo-cis-vacc-11-enoyl-[acyl-carrier protein] + Acyl carrier protein + CO2  (cytosol)
   Genes: WP_089879086.1 or WP_089881885.1 or WP_089882115.1 or WP_089882694.1 or WP_089883799.1

53. 3-oxoacyl-[acyl-carrier-protein] reductase (n-C18:1), EC 1.1.1.100
   3-oxo-cis-vacc-11-enoyl-[acyl-carrier protein] + H+ + NADPH -> (R)-3-hydroxy-cis-vacc-11-enoyl-[acyl-carrier protein] + NADP+  (cytosol)
   Genes: WP_089878478.1 or WP_089880189.1 or WP_089881140.1 or WP_089884041.1 or WP_089884280.1 or WP_089885747.1

54. 3-hydroxyacyl-[acyl-carrier-protein] dehydratase (n-C18:1), EC 4.2.1.61
   (R)-3-hydroxy-cis-vacc-11-enoyl-[acyl-carrier protein] -> H2O + Trans-3-cis-11-vacceoyl-[acyl-carrier protein]  (cytosol)
   Genes: WP_089879585.1 or WP_089882688.1

55. Enoyl-[acyl-carrier-protein] reductase (NADH) (n-C18:1), EC 1.3.1.9
   H+ + NADH + Trans-3-cis-11-vacceoyl-[acyl-carrier protein] -> NAD+ + Cis-octadec-11-enoyl-[acyl-carrier protein] (n-C18:1)  (cytosol)
   Genes: WP_089880782.1

56. Enoyl-[acyl-carrier-protein] reductase (NADPH) (n-C18:1), EC 1.3.1.10
   H+ + NADPH + Trans-3-cis-11-vacceoyl-[acyl-carrier protein] -> NADP+ + Cis-octadec-11-enoyl-[acyl-carrier protein] (n-C18:1)  (cytosol)
   Genes: WP_089880782.1

57. Enoyl-[acyl-carrier-protein] reductase (NADPH) (n-C16:1), EC 1.3.1.10
   H+ + NADPH + Trans-3-cis-9-palmitoleoyl-[acyl-carrier protein] -> Cis-hexadec-9-enoyl-[acyl-carrier protein] (n-C16:1) + NADP+  (cytosol)
   Genes: WP_089880782.1

58. Enoyl-[acyl-carrier-protein] reductase (NADPH) (n-C14:1), EC 1.3.1.10
   H+ + NADPH + Trans-3-cis-7-myristoleoyl-[acyl-carrier protein] -> NADP+ + Cis-tetradec-7-enoyl-[acyl-carrier protein] (n-C14:1)  (cytosol)
   Genes: WP_089880782.1

59. Enoyl-[acyl-carrier-protein] reductase (NADPH) (n-C12:1), EC 1.3.1.10
   H+ + NADPH + Trans-3-cis-5-dodecenoyl-[acyl-carrier protein] -> Cis-dodec-5-enoyl-[acyl-carrier protein] (n-C12:1) + NADP+  (cytosol)
   Genes: WP_089880782.1

60. Enoyl-[acyl-carrier-protein] reductase (NADPH) (n-C8:0), EC 2.3.1.86
   H+ + NADPH + Trans-Oct-2-enoyl-[acyl-carrier protein] -> NADP+ + Octanoyl-ACP (n-C8:0ACP)  (cytosol)
   Genes: WP_089880782.1

61. Enoyl-[acyl-carrier-protein] reductase (NADPH) (n-C6:0), EC 2.3.1.86
   H+ + NADPH + Trans-Hex-2-enoyl-[acyl-carrier protein] -> Hexanoyl-ACP (n-C6:0ACP) + NADP+  (cytosol)
   Genes: WP_089880782.1

62. Enoyl-[acyl-carrier-protein] reductase (NADPH) (n-C4:0), EC 2.3.1.86
   But-2-enoyl-[acyl-carrier protein] + H+ + NADPH -> Butyryl-ACP (n-C4:0ACP) + NADP+  (cytosol)
   Genes: WP_089880782.1

63. D-alanine-D-alanine ligase (reversible), EC 6.3.2.4
   2 D-Alanine + ATP <-> ADP + D-Alanyl-D-alanine + H+ + Phosphate  (cytosol)
   Genes: WP_089878920.1

64. UDP-N-acetylmuramoyl-L-alanyl-D-glutamyl-meso-2,6-diaminopimeloyl-D-alanyl-D-alanine synthetase, EC 6.3.2.10
   D-Alanyl-D-alanine + ATP + UDP-N-acetylmuramoyl-L-alanyl-D-gamma-glutamyl-meso-2,6-diaminopimelate -> ADP + H+ + Phosphate + UDP-N-acetylmuramoyl-L-alanyl-D-glutamyl-meso-2,6-diaminopimeloyl-D-alanyl-D-alanine  (cytosol)
   Genes: WP_089878898.1

65. Phospho-N-acetylmuramoyl-pentapeptide-transferase (meso-2,6-diaminopimelate), EC 2.7.8.13
   Undecaprenyl phosphate + UDP-N-acetylmuramoyl-L-alanyl-D-glutamyl-meso-2,6-diaminopimeloyl-D-alanyl-D-alanine -> Undecaprenyl-diphospho-N-acetylmuramoyl-L-alanyl-D-glutamyl-meso-2,6-diaminopimeloyl-D-alanyl-D-alanine + UMP  (cytosol)
   Genes: WP_089878901.1

66. UDP-N-acetylglucosamine-N-acetylmuramyl-(pentapeptide)pyrophosphoryl-undecaprenol N-acetylglucosamine transferase, EC 2.4.1.227
   UDP-N-acetyl-D-glucosamine + Undecaprenyl-diphospho-N-acetylmuramoyl-L-alanyl-D-glutamyl-meso-2,6-diaminopimeloyl-D-alanyl-D-alanine -> H+ + Undecaprenyl-diphospho-N-acetylmuramoyl-(N-acetylglucosamine)-L-ala-D-glu-meso-2,6-diaminopimeloyl-D-ala-D-ala + UDP  (cytosol)
   Genes: WP_089878914.1

67. Fatty-acid-CoA ligase (decanoate transport via vectoral Co-A coupling)
   ATP [cytosol] + CoA [cytosol] + Decanoate (n-C10:0) [periplasm] + H+ [periplasm] -> AMP [cytosol] + Decanoyl-CoA (n-C10:0CoA) [cytosol] + H+ [cytosol] + Diphosphate [cytosol]
   Genes: WP_089880748.1 or WP_089881510.1 or WP_089882736.1 or WP_089884045.1

68. Fatty-acid-CoA ligase (dodecanoate transport via vectoral Co-A coupling)
   ATP [cytosol] + CoA [cytosol] + Dodecanoate (n-C12:0) [periplasm] + H+ [periplasm] -> AMP [cytosol] + Dodecanoyl-CoA (n-C12:0CoA) [cytosol] + H+ [cytosol] + Diphosphate [cytosol]
   Genes: WP_089880748.1 or WP_089881510.1 or WP_089882736.1 or WP_089884045.1

69. Fatty-acid-CoA ligase (tetradecanoate transport via vectoral Co-A coupling)
   ATP [cytosol] + CoA [cytosol] + H+ [periplasm] + Tetradecanoate (n-C14:0) [periplasm] -> AMP [cytosol] + H+ [cytosol] + Diphosphate [cytosol] + Tetradecanoyl-CoA (n-C14:0CoA) [cytosol]
   Genes: WP_089880748.1 or WP_089881510.1 or WP_089882736.1 or WP_089884045.1

70. Fatty-acid-CoA ligase (tetradecenoate transport via vectoral Co-A coupling)
   ATP [cytosol] + CoA [cytosol] + H+ [periplasm] + Tetradecenoate (n-C14:1) [periplasm] -> AMP [cytosol] + H+ [cytosol] + Diphosphate [cytosol] + Tetradecenoyl-CoA (n-C14:1CoA) [cytosol]
   Genes: WP_089881510.1 or WP_089884045.1

71. Fatty-acid-CoA ligase (hexadecanoate transport via vectoral Co-A coupling)
   ATP [cytosol] + CoA [cytosol] + H+ [periplasm] + Hexadecanoate (n-C16:0) [periplasm] -> AMP [cytosol] + H+ [cytosol] + Palmitoyl-CoA (n-C16:0CoA) [cytosol] + Diphosphate [cytosol]
   Genes: WP_089880748.1 or WP_089881510.1 or WP_089882736.1 or WP_089884045.1

72. Fatty-acid-CoA ligase (hexadecenoate transport via vectoral Co-A coupling)
   ATP [cytosol] + CoA [cytosol] + H+ [periplasm] + Hexadecenoate (n-C16:1) [periplasm] -> AMP [cytosol] + H+ [cytosol] + Hexadecenoyl-CoA (n-C16:1CoA) [cytosol] + Diphosphate [cytosol]
   Genes: WP_089881510.1 or WP_089884045.1

73. Fatty-acid-CoA ligase (octadecanoate transport via vectoral Co-A coupling)
   ATP [cytosol] + CoA [cytosol] + H+ [periplasm] + Octadecanoate (n-C18:0) [periplasm] -> AMP [cytosol] + H+ [cytosol] + Diphosphate [cytosol] + Stearoyl-CoA (n-C18:0CoA) [cytosol]
   Genes: WP_089881510.1 or WP_089884045.1

74. Fatty-acid-CoA ligase (octadecenoate transport via vectoral Co-A coupling)
   ATP [cytosol] + CoA [cytosol] + H+ [periplasm] + Octadecenoate (n-C18:1) [periplasm] -> AMP [cytosol] + H+ [cytosol] + Octadecenoyl-CoA (n-C18:1CoA) [cytosol] + Diphosphate [cytosol]
   Genes: WP_089881510.1 or WP_089884045.1

75. Fatty-acid-CoA ligase (hexanoate transport via vectoral Co-A coupling)
   ATP [cytosol] + CoA [cytosol] + H+ [periplasm] + Hexanoate (n-C6:0) [periplasm] -> AMP [cytosol] + H+ [cytosol] + Hexanoyl-CoA (n-C6:0CoA) [cytosol] + Diphosphate [cytosol]
   Genes: WP_089880748.1 or WP_089881510.1 or WP_089882736.1 or WP_089884045.1

76. Fatty-acid-CoA ligase (octanoate transport via vectoral Co-A coupling)
   ATP [cytosol] + CoA [cytosol] + H+ [periplasm] + Octanoate (n-C8:0) [periplasm] -> AMP [cytosol] + H+ [cytosol] + Octanoyl-CoA (n-C8:0CoA) [cytosol] + Diphosphate [cytosol]
   Genes: WP_089880748.1 or WP_089881510.1 or WP_089882736.1 or WP_089884045.1

77. Glucosamine-1-phosphate N-acetyltransferase, EC 2.3.1.157
   Acetyl-CoA + D-Glucosamine 1-phosphate -> N-Acetyl-D-glucosamine 1-phosphate + CoA + H+  (cytosol)
   Genes: WP_089880055.1

78. UDP-N-acetylglucosamine diphosphorylase, EC 2.7.7.23
   N-Acetyl-D-glucosamine 1-phosphate + H+ + UTP -> Diphosphate + UDP-N-acetyl-D-glucosamine  (cytosol)
   Genes: WP_089880055.1

79. UDP-N-acetylglucosamine 1-carboxyvinyltransferase, EC 2.5.1.7
   Phosphoenolpyruvate + UDP-N-acetyl-D-glucosamine -> Phosphate + UDP-N-acetyl-3-O-(1-carboxyvinyl)-D-glucosamine  (cytosol)
   Genes: WP_089884365.1

80. UDP-N-acetylenolpyruvoylglucosamine reductase, EC 1.3.1.98
   H+ + NADPH + UDP-N-acetyl-3-O-(1-carboxyvinyl)-D-glucosamine -> NADP+ + UDP-N-acetylmuramate  (cytosol)
   Genes: WP_089878917.1

81. UDP-N-acetylmuramoyl-L-alanine synthetase, EC 6.3.2.8
   L-Alanine + ATP + UDP-N-acetylmuramate -> ADP + H+ + Phosphate + UDP-N-acetylmuramoyl-L-alanine  (cytosol)
   Genes: WP_089879702.1

82. UDP-N-acetylmuramoyl-L-alanyl-D-glutamate synthetase, EC 6.3.2.9
   ATP + D-Glutamate + UDP-N-acetylmuramoyl-L-alanine -> ADP + H+ + Phosphate + UDP-N-acetylmuramoyl-L-alanyl-D-glutamate  (cytosol)
   Genes: WP_089878905.1

83. UDP-N-acetylmuramoyl-L-alanyl-D-glutamyl-meso-2,6-diaminopimelate synthetase, EC 6.3.2.13
   Meso-2,6-Diaminoheptanedioate + ATP + UDP-N-acetylmuramoyl-L-alanyl-D-glutamate -> ADP + H+ + Phosphate + UDP-N-acetylmuramoyl-L-alanyl-D-gamma-glutamyl-meso-2,6-diaminopimelate  (cytosol)
   Genes: WP_089878895.1

84. Alpha-D-glucose cytidylyltransferase, EC 2.7.7.33
   CTP + D-Glucose 1-phosphate + H+ <-> Diphosphate + CDP-glucose  (cytosol)

85. CDP glucose 4 6 dehydratase, EC 4.2.1.45
   CDP-glucose -> H2O + CDP-4-dehydro-6-deoxy-D-glucose  (cytosol)

86. CDP 4 dehydro 6 deoxyglucose reductase
   H+ + NADH + CDP-4-dehydro-6-deoxy-D-glucose -> H2O + NAD+ + CDP-4-dehydro-3-6-dideoxy-D-glucose  (cytosol)

87. CDP abequose synthase
   H+ + NADH + CDP-4-dehydro-3-6-dideoxy-D-glucose -> NAD+ + CDP-abequose  (cytosol)

88. Abequosyl transferase
   CDP-abequose + Undecaprenyl diphosphate galactose-rhamnose-mannose -> CDP + H+ + Undecaprenyl diphosphate galactose-rhamnose-mannose-abequose  (cytosol)

89. O-antigen Acetyl-Transferase
   Acetyl-CoA + Undecaprenyl diphosphate galactose-rhamnose-mannose-abequose -> CoA + Undecaprenyl diphosphate galactose-rhamnose-mannose-abequose-acetyl  (cytosol)

90. Glucose-1-phosphate thymidylyltransferase, EC 2.7.7.24
   DTTP + D-Glucose 1-phosphate + H+ -> DTDPglucose + Diphosphate  (cytosol)
   Genes: WP_089877498.1

91. DTDPglucose 4,6-dehydratase, EC 4.2.1.46
   DTDPglucose -> DTDP-4-dehydro-6-deoxy-D-glucose + H2O  (cytosol)
   Genes: WP_089877504.1 or WP_089880618.1 or WP_089881856.1 or WP_089885559.1

92. DTDP-4-dehydrorhamnose 3,5-epimerase, EC 5.1.3.13
   DTDP-4-dehydro-6-deoxy-D-glucose -> DTDP-4-dehydro-6-deoxy-L-mannose  (cytosol)
   Genes: WP_089877507.1

93. DTDP-4-dehydrorhamnose reductase, EC 1.1.1.133
   DTDP-4-dehydro-6-deoxy-L-mannose + H+ + NADPH -> DTDP-L-rhamnose + NADP+  (cytosol)
   Genes: WP_089877501.1

94. Rhamnosyl transferase
   DTDP-L-rhamnose + Undecaprenyl diphosphate galactose -> DTDP + H+ + Undecaprenyl diphosphate galactose-rhamnose  (cytosol)

95. Mannosyl transferase
   GDP-D-mannose + Undecaprenyl diphosphate galactose-rhamnose -> GDP + H+ + Undecaprenyl diphosphate galactose-rhamnose-mannose  (cytosol)

96. UTP-glucose-1-phosphate uridylyltransferase (irreversible), EC 2.7.7.9
   D-Glucose 1-phosphate + H+ + UTP -> Diphosphate + UDPglucose  (cytosol)
   Genes: WP_089884539.1

97. UDPglucose 6-dehydrogenase, EC 1.1.1.22
   H2O + 2 NAD+ + UDPglucose -> 3 H+ + 2 NADH + UDP-D-glucuronate  (cytosol)
   Genes: WP_089877526.1

98. Glutamine-fructose-6-phosphate transaminase, EC 2.6.1.16
   D-Fructose 6-phosphate + L-Glutamine -> D-Glucosamine 6-phosphate + L-Glutamate  (cytosol)
   Genes: WP_089880057.1

99. Phosphoglucosamine mutase, EC 5.4.2.10
   D-Glucosamine 1-phosphate <-> D-Glucosamine 6-phosphate  (cytosol)
   Genes: WP_089883449.1

100. Glutamate racemase, EC 5.1.1.3
   D-Glutamate <-> L-Glutamate  (cytosol)
   Genes: WP_089879408.1

101. Myo-inositol 1-phosphatase, EC 3.1.3.25
   H2O + 1D-myo-Inositol 1-phosphate -> Myo-Inositol + Phosphate  (cytosol)
   Genes: WP_089878805.1 or WP_089881529.1 or WP_089884416.1

102. Undecaprenyl-diphosphatase
   H2O + Undecaprenyl diphosphate -> H+ + Phosphate + Undecaprenyl phosphate  (cytosol)
   Genes: WP_089881294.1

103. Undecaprenol-phosphate galactosephosphotransferase
   2 H+ + Undecaprenyl phosphate + UDPgalactose -> UMP + Undecaprenyl diphosphate galactose  (cytosol)

104. Undecaprenyl-diphosphatase (periplasm)
   H2O + Undecaprenyl diphosphate -> H+ + Phosphate + Undecaprenyl phosphate  (extracellular space)
   Genes: WP_089881294.1

105. GDP-mannose phyrophosphatase, EC 3.6.1.21
   GDP-D-mannose + H2O -> GMP + 2 H+ + D-Mannose 1-phosphate  (cytosol)

106. Mannose-1-phosphate guanylyltransferase (GDP), EC 2.7.7.22
   GDP + H+ + D-Mannose 1-phosphate -> GDP-D-mannose + Phosphate  (cytosol)
   Genes: WP_089877523.1

Subsystem: Cell Envelope Biosynthesis